# Potri.017G125700 targets

Organism: Populus trichocarpa
Source: PlantRegMap
Method: promoter motif matches that lie in conserved elements or pass the FunTFBS conservation filter

Targets with a functional binding site (FunTFBS) (2):
Potri.001G472800 Potri.005G069100

Targets with a motif in a conserved element (12):
Potri.001G440800, Potri.002G113800, Potri.006G147600, Potri.006G174500, Potri.006G196600, Potri.008G036100, Potri.008G134700, Potri.010G220200, Potri.011G113800, Potri.012G002000, Potri.014G092600, Potri.014G094800
